MapMan bin: Protein biosynthesis > translation initiation > mRNA loading > eIF-iso4F unwinding complex > component eIF-iso4G
Species: Cenchrus purpureus
Database: MapMan bin assignment (PLAZA 5.0)
Identifier: 17.4.2.4.2
Parent bin: Protein biosynthesis > translation initiation > mRNA loading > eIF-iso4F unwinding complex

Genes assigned to this bin (4):
GWHGAORA059788 GWHGAORA062209 GWHGAORA022384 GWHGAORA024413
